# Carbohydrate metabolism > nucleotide sugar biosynthesis > UDP-D-glucuronic acid biosynthesis > myo-inositol oxidation pathway (MIOP) > multifunctional UDP-monosaccharide pyrophosphorylase

Organism: Triticum dicoccoides
Source: MapMan bin assignment (PLAZA 5.0)

Genes assigned to this bin (2):
- LOC119329157 (UDP-sugar pyrophosphorylase)
- LOC119337370 (UDP-sugar pyrophosphorylase-like)

Identifier: 3.13.3.2.3
Parent bin: Carbohydrate metabolism > nucleotide sugar biosynthesis > UDP-D-glucuronic acid biosynthesis > myo-inositol oxidation pathway (MIOP)
